One subsystem of AGORA2 Herbaspirillum huttiense 1147, a genome-scale metabolic model of Herbaspirillum huttiense 1147, version 2.01: 119 reactions and 42 genes (part 2 of 2).
Reactions are grouped by the subsystem they have in other AGORA2 strains.

- H+ + NADH + trans-Dodec-2-enoyl-[acyl-carrier protein] => Dodecanoyl-ACP (n-C12:0ACP) + NAD+ in the cytoplasm. enoyl-[acyl-carrier-protein] reductase (NADH) (n-C12:0) (EC 1.3.1.9), encoded by Herbaspirillum_huttiense_1147__.RAST.CDS.2052.
- 12-methyl-trans-tridec-2-enoyl-ACP + H+ + NADH => 12-methyl-tridecanoyl-ACP + NAD+ in the cytoplasm. 12-methyl-trans-tridec-2-enoyl-ACPNAD+ oxidoreductase (A-specific) (EC 1.3.1.9), encoded by Herbaspirillum_huttiense_1147__.RAST.CDS.2052.
- 12-methyl-tridecanoyl-ACP + H+ + Malonyl-[acyl-carrier protein] => 14-methyl-3-oxo-pentadecanoyl-ACP + acyl carrier protein + CO2 in the cytoplasm. 12-methyl-tridecanoyl-ACPmalonyl-[acyl-carrier-protein] C-acyltransferase (decarboxylating) (EC 2.3.1.41), encoded by Herbaspirillum_huttiense_1147__.RAST.CDS.1064 and Herbaspirillum_huttiense_1147__.RAST.CDS.1068.
- 14-methyl-3-oxo-pentadecanoyl-ACP + H+ + NADPH <=> 14-methyl-3-hydroxy-pentadecanoyl-ACP + NADP+ in the cytoplasm. 14-methyl-3-oxo-pentadecanoyl-ACPNADP+ oxidoreductase (EC 1.1.1.100), encoded by Herbaspirillum_huttiense_1147__.RAST.CDS.2187 or Herbaspirillum_huttiense_1147__.RAST.CDS.4522 or Herbaspirillum_huttiense_1147__.RAST.CDS.3192 or Herbaspirillum_huttiense_1147__.RAST.CDS.4196 or Herbaspirillum_huttiense_1147__.RAST.CDS.4194 or Herbaspirillum_huttiense_1147__.RAST.CDS.4902 or Herbaspirillum_huttiense_1147__.RAST.CDS.4039 or Herbaspirillum_huttiense_1147__.RAST.CDS.3064 or Herbaspirillum_huttiense_1147__.RAST.CDS.2821 or Herbaspirillum_huttiense_1147__.RAST.CDS.1893 or Herbaspirillum_huttiense_1147__.RAST.CDS.4900 or Herbaspirillum_huttiense_1147__.RAST.CDS.94 or Herbaspirillum_huttiense_1147__.RAST.CDS.406 or Herbaspirillum_huttiense_1147__.RAST.CDS.1900 or Herbaspirillum_huttiense_1147__.RAST.CDS.1997 or Herbaspirillum_huttiense_1147__.RAST.CDS.1992 or Herbaspirillum_huttiense_1147__.RAST.CDS.3826 or Herbaspirillum_huttiense_1147__.RAST.CDS.4786 or Herbaspirillum_huttiense_1147__.RAST.CDS.3966 or Herbaspirillum_huttiense_1147__.RAST.CDS.3057 or Herbaspirillum_huttiense_1147__.RAST.CDS.1066 or Herbaspirillum_huttiense_1147__.RAST.CDS.2188 or Herbaspirillum_huttiense_1147__.RAST.CDS.2817 or Herbaspirillum_huttiense_1147__.RAST.CDS.3002 or Herbaspirillum_huttiense_1147__.RAST.CDS.2503.
- H+ + NADH + trans-Tetradec-2-enoyl-[acyl-carrier protein] => Myristoyl-ACP (n-C14:0ACP) + NAD+ in the cytoplasm. enoyl-[acyl-carrier-protein] reductase (NADH) (n-C14:0) (EC 1.3.1.9), encoded by Herbaspirillum_huttiense_1147__.RAST.CDS.2052.
- H+ + Malonyl-[acyl-carrier protein] + Myristoyl-ACP (n-C14:0ACP) => 3-Oxohexadecanoyl-[acyl-carrier protein] + acyl carrier protein + CO2 in the cytoplasm. 3-oxoacyl-[acyl-carrier-protein] synthase (n-C16:0) (EC 2.3.1.41), encoded by Herbaspirillum_huttiense_1147__.RAST.CDS.1064 and Herbaspirillum_huttiense_1147__.RAST.CDS.1068.
- 3-Oxohexadecanoyl-[acyl-carrier protein] + H+ + NADPH <=> R-3-hydroxypalmitoyl-[acyl-carrier protein] + NADP+ in the cytoplasm. 3-oxoacyl-[acyl-carrier-protein] reductase (n-C16:0) (EC 1.1.1.100), encoded by Herbaspirillum_huttiense_1147__.RAST.CDS.1900 or Herbaspirillum_huttiense_1147__.RAST.CDS.1992 or Herbaspirillum_huttiense_1147__.RAST.CDS.1997 or Herbaspirillum_huttiense_1147__.RAST.CDS.4786 or Herbaspirillum_huttiense_1147__.RAST.CDS.3966 or Herbaspirillum_huttiense_1147__.RAST.CDS.3826 or Herbaspirillum_huttiense_1147__.RAST.CDS.3057 or Herbaspirillum_huttiense_1147__.RAST.CDS.1066 or Herbaspirillum_huttiense_1147__.RAST.CDS.2188 or Herbaspirillum_huttiense_1147__.RAST.CDS.2817 or Herbaspirillum_huttiense_1147__.RAST.CDS.3002 or Herbaspirillum_huttiense_1147__.RAST.CDS.2503 or Herbaspirillum_huttiense_1147__.RAST.CDS.2187 or Herbaspirillum_huttiense_1147__.RAST.CDS.4522 or Herbaspirillum_huttiense_1147__.RAST.CDS.3192 or Herbaspirillum_huttiense_1147__.RAST.CDS.4196 or Herbaspirillum_huttiense_1147__.RAST.CDS.4194 or Herbaspirillum_huttiense_1147__.RAST.CDS.4902 or Herbaspirillum_huttiense_1147__.RAST.CDS.3064 or Herbaspirillum_huttiense_1147__.RAST.CDS.4039 or Herbaspirillum_huttiense_1147__.RAST.CDS.2821 or Herbaspirillum_huttiense_1147__.RAST.CDS.1893 or Herbaspirillum_huttiense_1147__.RAST.CDS.4900 or Herbaspirillum_huttiense_1147__.RAST.CDS.94 or Herbaspirillum_huttiense_1147__.RAST.CDS.406.
- 14-methyl-trans-pentadec-2-enoyl-ACP + H+ + NADH => 14-methyl-pentadecanoyl-ACP + NAD+ in the cytoplasm. 14-methyl-trans-pentadec-2-enoyl-ACPNAD+ oxidoreductase (A-specific) (EC 1.3.1.9), encoded by Herbaspirillum_huttiense_1147__.RAST.CDS.2052.
- H+ + NADH + trans-Hexadec-2-enoyl-[acyl-carrier protein] => NAD+ + Palmitoyl-ACP (n-C16:0ACP) in the cytoplasm. enoyl-[acyl-carrier-protein] reductase (NADH) (n-C16:0) (EC 1.3.1.9), encoded by Herbaspirillum_huttiense_1147__.RAST.CDS.2052.
- H+ + Malonyl-[acyl-carrier protein] + Palmitoyl-ACP (n-C16:0ACP) => 3-Oxooctadecanoyl-[acyl-carrier protein] + acyl carrier protein + CO2 in the cytoplasm. 3-oxoacyl-[acyl-carrier-protein] synthase (n-C18:0) (EC 2.3.1.41), encoded by Herbaspirillum_huttiense_1147__.RAST.CDS.1068 and Herbaspirillum_huttiense_1147__.RAST.CDS.1064.
- 3-Oxooctadecanoyl-[acyl-carrier protein] + H+ + NADPH <=> (R)-3-Hydroxyoctadecanoyl-[acyl-carrier protein] + NADP+ in the cytoplasm. 3-oxoacyl-[acyl-carrier-protein] reductase (n-C18:0) (EC 1.1.1.100), encoded by Herbaspirillum_huttiense_1147__.RAST.CDS.2187 or Herbaspirillum_huttiense_1147__.RAST.CDS.4522 or Herbaspirillum_huttiense_1147__.RAST.CDS.3192 or Herbaspirillum_huttiense_1147__.RAST.CDS.4196 or Herbaspirillum_huttiense_1147__.RAST.CDS.4194 or Herbaspirillum_huttiense_1147__.RAST.CDS.4902 or Herbaspirillum_huttiense_1147__.RAST.CDS.3064 or Herbaspirillum_huttiense_1147__.RAST.CDS.4039 or Herbaspirillum_huttiense_1147__.RAST.CDS.2821 or Herbaspirillum_huttiense_1147__.RAST.CDS.1893 or Herbaspirillum_huttiense_1147__.RAST.CDS.4900 or Herbaspirillum_huttiense_1147__.RAST.CDS.94 or Herbaspirillum_huttiense_1147__.RAST.CDS.406 or Herbaspirillum_huttiense_1147__.RAST.CDS.1900 or Herbaspirillum_huttiense_1147__.RAST.CDS.1992 or Herbaspirillum_huttiense_1147__.RAST.CDS.1997 or Herbaspirillum_huttiense_1147__.RAST.CDS.4786 or Herbaspirillum_huttiense_1147__.RAST.CDS.3826 or Herbaspirillum_huttiense_1147__.RAST.CDS.3966 or Herbaspirillum_huttiense_1147__.RAST.CDS.3057 or Herbaspirillum_huttiense_1147__.RAST.CDS.1066 or Herbaspirillum_huttiense_1147__.RAST.CDS.2188 or Herbaspirillum_huttiense_1147__.RAST.CDS.2817 or Herbaspirillum_huttiense_1147__.RAST.CDS.3002 or Herbaspirillum_huttiense_1147__.RAST.CDS.2503.
- H+ + NADH + trans-octadec-2-enoyl-[acyl-carrier protein] => NAD+ + Octadecanoyl-ACP (n-C18:0ACP) in the cytoplasm. enoyl-[acyl-carrier-protein] reductase (NADH) (n-C18:0) (EC 1.3.1.9), encoded by Herbaspirillum_huttiense_1147__.RAST.CDS.2052.
- But-2-enoyl-[acyl-carrier protein] + H+ + NADH => Butyryl-ACP (n-C4:0ACP) + NAD+ in the cytoplasm. enoyl-[acyl-carrier-protein] reductase (NADH) (n-C4:0) (EC 1.3.1.9), encoded by Herbaspirillum_huttiense_1147__.RAST.CDS.2052.
- Butyryl-ACP (n-C4:0ACP) + H+ + Malonyl-[acyl-carrier protein] => 3-Oxohexanoyl-[acyl-carrier protein] + acyl carrier protein + CO2 in the cytoplasm. 3-oxoacyl-[acyl-carrier-protein] synthase (n-C6:0) (EC 2.3.1.41), encoded by Herbaspirillum_huttiense_1147__.RAST.CDS.1064 and Herbaspirillum_huttiense_1147__.RAST.CDS.1068.
- 3-Oxohexanoyl-[acyl-carrier protein] + H+ + NADPH <=> (R)-3-Hydroxyhexanoyl-[acyl-carrier protein] + NADP+ in the cytoplasm. 3-oxoacyl-[acyl-carrier-protein] reductase (n-C6:0) (EC 1.1.1.100), encoded by Herbaspirillum_huttiense_1147__.RAST.CDS.1992 or Herbaspirillum_huttiense_1147__.RAST.CDS.1997 or Herbaspirillum_huttiense_1147__.RAST.CDS.1900 or Herbaspirillum_huttiense_1147__.RAST.CDS.3966 or Herbaspirillum_huttiense_1147__.RAST.CDS.4786 or Herbaspirillum_huttiense_1147__.RAST.CDS.3826 or Herbaspirillum_huttiense_1147__.RAST.CDS.1066 or Herbaspirillum_huttiense_1147__.RAST.CDS.3057 or Herbaspirillum_huttiense_1147__.RAST.CDS.2817 or Herbaspirillum_huttiense_1147__.RAST.CDS.2188 or Herbaspirillum_huttiense_1147__.RAST.CDS.2503 or Herbaspirillum_huttiense_1147__.RAST.CDS.3002 or Herbaspirillum_huttiense_1147__.RAST.CDS.4522 or Herbaspirillum_huttiense_1147__.RAST.CDS.2187 or Herbaspirillum_huttiense_1147__.RAST.CDS.3192 or Herbaspirillum_huttiense_1147__.RAST.CDS.4194 or Herbaspirillum_huttiense_1147__.RAST.CDS.4196 or Herbaspirillum_huttiense_1147__.RAST.CDS.4902 or Herbaspirillum_huttiense_1147__.RAST.CDS.2821 or Herbaspirillum_huttiense_1147__.RAST.CDS.4039 or Herbaspirillum_huttiense_1147__.RAST.CDS.3064 or Herbaspirillum_huttiense_1147__.RAST.CDS.4900 or Herbaspirillum_huttiense_1147__.RAST.CDS.1893 or Herbaspirillum_huttiense_1147__.RAST.CDS.406 or Herbaspirillum_huttiense_1147__.RAST.CDS.94.
- 4-methyl-trans-pent-2-enoyl-ACP + H+ + NADH => 4-methyl-pentanoyl-ACP + NAD+ in the cytoplasm. 4-methyl-trans-pent-2-enoyl-ACPNAD+ oxidoreductase (A-specific) (EC 1.3.1.9), encoded by Herbaspirillum_huttiense_1147__.RAST.CDS.2052.
- 4-methyl-pentanoyl-ACP + H+ + Malonyl-[acyl-carrier protein] => 6-methyl-3-oxo-heptanoyl-ACP + acyl carrier protein + CO2 in the cytoplasm. 4-methyl-pentanoyl-ACPmalonyl-[acyl-carrier-protein] C-acyltransferase (decarboxylating) (EC 2.3.1.41), encoded by Herbaspirillum_huttiense_1147__.RAST.CDS.1064 and Herbaspirillum_huttiense_1147__.RAST.CDS.1068.
- 6-methyl-3-oxo-heptanoyl-ACP + H+ + NADPH <=> 6-methyl-3-hydroxy-heptanoyl-ACP + NADP+ in the cytoplasm. 6-methyl-3-oxo-heptanoyl-ACPNADP+ oxidoreductase (EC 1.1.1.100), encoded by Herbaspirillum_huttiense_1147__.RAST.CDS.3826 or Herbaspirillum_huttiense_1147__.RAST.CDS.4786 or Herbaspirillum_huttiense_1147__.RAST.CDS.3966 or Herbaspirillum_huttiense_1147__.RAST.CDS.3057 or Herbaspirillum_huttiense_1147__.RAST.CDS.1066 or Herbaspirillum_huttiense_1147__.RAST.CDS.2188 or Herbaspirillum_huttiense_1147__.RAST.CDS.2817 or Herbaspirillum_huttiense_1147__.RAST.CDS.3002 or Herbaspirillum_huttiense_1147__.RAST.CDS.2503 or Herbaspirillum_huttiense_1147__.RAST.CDS.1900 or Herbaspirillum_huttiense_1147__.RAST.CDS.1997 or Herbaspirillum_huttiense_1147__.RAST.CDS.1992 or Herbaspirillum_huttiense_1147__.RAST.CDS.3064 or Herbaspirillum_huttiense_1147__.RAST.CDS.4039 or Herbaspirillum_huttiense_1147__.RAST.CDS.2821 or Herbaspirillum_huttiense_1147__.RAST.CDS.1893 or Herbaspirillum_huttiense_1147__.RAST.CDS.4900 or Herbaspirillum_huttiense_1147__.RAST.CDS.94 or Herbaspirillum_huttiense_1147__.RAST.CDS.406 or Herbaspirillum_huttiense_1147__.RAST.CDS.2187 or Herbaspirillum_huttiense_1147__.RAST.CDS.4522 or Herbaspirillum_huttiense_1147__.RAST.CDS.3192 or Herbaspirillum_huttiense_1147__.RAST.CDS.4196 or Herbaspirillum_huttiense_1147__.RAST.CDS.4194 or Herbaspirillum_huttiense_1147__.RAST.CDS.4902.
- H+ + NADH + trans-Hex-2-enoyl-[acyl-carrier protein] => Hexanoyl-ACP (n-C6:0ACP) + NAD+ in the cytoplasm. enoyl-[acyl-carrier-protein] reductase (NADH) (n-C6:0) (EC 1.3.1.9), encoded by Herbaspirillum_huttiense_1147__.RAST.CDS.2052.
- H+ + Hexanoyl-ACP (n-C6:0ACP) + Malonyl-[acyl-carrier protein] => 3-Oxooctanoyl-[acyl-carrier protein] + acyl carrier protein + CO2 in the cytoplasm. 3-oxoacyl-[acyl-carrier-protein] synthase (n-C8:0) (EC 2.3.1.41), encoded by Herbaspirillum_huttiense_1147__.RAST.CDS.1064 and Herbaspirillum_huttiense_1147__.RAST.CDS.1068.
- 3-Oxooctanoyl-[acyl-carrier protein] + H+ + NADPH <=> (R)-3-Hydroxyoctanoyl-[acyl-carrier protein] + NADP+ in the cytoplasm. 3-oxoacyl-[acyl-carrier-protein] reductase (n-C8:0) (EC 1.1.1.100), encoded by Herbaspirillum_huttiense_1147__.RAST.CDS.3064 or Herbaspirillum_huttiense_1147__.RAST.CDS.4039 or Herbaspirillum_huttiense_1147__.RAST.CDS.2821 or Herbaspirillum_huttiense_1147__.RAST.CDS.94 or Herbaspirillum_huttiense_1147__.RAST.CDS.406 or Herbaspirillum_huttiense_1147__.RAST.CDS.1893 or Herbaspirillum_huttiense_1147__.RAST.CDS.4900 or Herbaspirillum_huttiense_1147__.RAST.CDS.3192 or Herbaspirillum_huttiense_1147__.RAST.CDS.2187 or Herbaspirillum_huttiense_1147__.RAST.CDS.4522 or Herbaspirillum_huttiense_1147__.RAST.CDS.4902 or Herbaspirillum_huttiense_1147__.RAST.CDS.4196 or Herbaspirillum_huttiense_1147__.RAST.CDS.4194 or Herbaspirillum_huttiense_1147__.RAST.CDS.3057 or Herbaspirillum_huttiense_1147__.RAST.CDS.1066 or Herbaspirillum_huttiense_1147__.RAST.CDS.4786 or Herbaspirillum_huttiense_1147__.RAST.CDS.3966 or Herbaspirillum_huttiense_1147__.RAST.CDS.3826 or Herbaspirillum_huttiense_1147__.RAST.CDS.3002 or Herbaspirillum_huttiense_1147__.RAST.CDS.2503 or Herbaspirillum_huttiense_1147__.RAST.CDS.2188 or Herbaspirillum_huttiense_1147__.RAST.CDS.2817 or Herbaspirillum_huttiense_1147__.RAST.CDS.1900 or Herbaspirillum_huttiense_1147__.RAST.CDS.1992 or Herbaspirillum_huttiense_1147__.RAST.CDS.1997.
- 6-methyl-trans-hept-2-enoyl-ACP + H+ + NADH => 6-methyl-heptanoyl-ACP + NAD+ in the cytoplasm. 6-methyl-trans-hept-2-enoyl-ACPNAD+ oxidoreductase (A-specific) (EC 1.3.1.9), encoded by Herbaspirillum_huttiense_1147__.RAST.CDS.2052.
- 6-methyl-heptanoyl-ACP + H+ + Malonyl-[acyl-carrier protein] => 8-methyl-3-oxo-nonanoyl-ACP + acyl carrier protein + CO2 in the cytoplasm. 6-methyl-heptanoyl-ACPmalonyl-[acyl-carrier-protein] C-acyltransferase (decarboxylating) (EC 2.3.1.41), encoded by Herbaspirillum_huttiense_1147__.RAST.CDS.1068 and Herbaspirillum_huttiense_1147__.RAST.CDS.1064.
- 8-methyl-3-oxo-nonanoyl-ACP + H+ + NADPH <=> 8-methyl-3-hydroxy-nonanoyl-ACP + NADP+ in the cytoplasm. 8-methyl-3-oxo-nonanoyl-ACPNADP+ oxidoreductase (EC 1.1.1.100), encoded by Herbaspirillum_huttiense_1147__.RAST.CDS.1066 or Herbaspirillum_huttiense_1147__.RAST.CDS.3057 or Herbaspirillum_huttiense_1147__.RAST.CDS.3966 or Herbaspirillum_huttiense_1147__.RAST.CDS.4786 or Herbaspirillum_huttiense_1147__.RAST.CDS.3826 or Herbaspirillum_huttiense_1147__.RAST.CDS.2503 or Herbaspirillum_huttiense_1147__.RAST.CDS.3002 or Herbaspirillum_huttiense_1147__.RAST.CDS.2817 or Herbaspirillum_huttiense_1147__.RAST.CDS.2188 or Herbaspirillum_huttiense_1147__.RAST.CDS.1997 or Herbaspirillum_huttiense_1147__.RAST.CDS.1992 or Herbaspirillum_huttiense_1147__.RAST.CDS.1900 or Herbaspirillum_huttiense_1147__.RAST.CDS.2821 or Herbaspirillum_huttiense_1147__.RAST.CDS.4039 or Herbaspirillum_huttiense_1147__.RAST.CDS.3064 or Herbaspirillum_huttiense_1147__.RAST.CDS.406 or Herbaspirillum_huttiense_1147__.RAST.CDS.94 or Herbaspirillum_huttiense_1147__.RAST.CDS.4900 or Herbaspirillum_huttiense_1147__.RAST.CDS.1893 or Herbaspirillum_huttiense_1147__.RAST.CDS.3192 or Herbaspirillum_huttiense_1147__.RAST.CDS.4522 or Herbaspirillum_huttiense_1147__.RAST.CDS.2187 or Herbaspirillum_huttiense_1147__.RAST.CDS.4902 or Herbaspirillum_huttiense_1147__.RAST.CDS.4194 or Herbaspirillum_huttiense_1147__.RAST.CDS.4196.
- H+ + NADH + trans-Oct-2-enoyl-[acyl-carrier protein] => NAD+ + Octanoyl-ACP (n-C8:0ACP) in the cytoplasm. enoyl-[acyl-carrier-protein] reductase (NADH) (n-C8:0) (EC 1.3.1.9), encoded by Herbaspirillum_huttiense_1147__.RAST.CDS.2052.
- H+ + Malonyl-[acyl-carrier protein] + Octanoyl-ACP (n-C8:0ACP) => 3-Oxodecanoyl-[acyl-carrier protein] + acyl carrier protein + CO2 in the cytoplasm. 3-oxoacyl-[acyl-carrier-protein] synthase (n-C10:0) (EC 2.3.1.41), encoded by Herbaspirillum_huttiense_1147__.RAST.CDS.1068 and Herbaspirillum_huttiense_1147__.RAST.CDS.1064.
- 3-Oxodecanoyl-[acyl-carrier protein] + H+ + NADPH <=> (R)-3-Hydroxydecanoyl-[acyl-carrier protein] + NADP+ in the cytoplasm. 3-oxoacyl-[acyl-carrier-protein] reductase (n-C10:0) (EC 1.1.1.100), encoded by Herbaspirillum_huttiense_1147__.RAST.CDS.4902 or Herbaspirillum_huttiense_1147__.RAST.CDS.4196 or Herbaspirillum_huttiense_1147__.RAST.CDS.4194 or Herbaspirillum_huttiense_1147__.RAST.CDS.3192 or Herbaspirillum_huttiense_1147__.RAST.CDS.2187 or Herbaspirillum_huttiense_1147__.RAST.CDS.4522 or Herbaspirillum_huttiense_1147__.RAST.CDS.94 or Herbaspirillum_huttiense_1147__.RAST.CDS.406 or Herbaspirillum_huttiense_1147__.RAST.CDS.1893 or Herbaspirillum_huttiense_1147__.RAST.CDS.4900 or Herbaspirillum_huttiense_1147__.RAST.CDS.4039 or Herbaspirillum_huttiense_1147__.RAST.CDS.3064 or Herbaspirillum_huttiense_1147__.RAST.CDS.2821 or Herbaspirillum_huttiense_1147__.RAST.CDS.1900 or Herbaspirillum_huttiense_1147__.RAST.CDS.1992 or Herbaspirillum_huttiense_1147__.RAST.CDS.1997 or Herbaspirillum_huttiense_1147__.RAST.CDS.3002 or Herbaspirillum_huttiense_1147__.RAST.CDS.2503 or Herbaspirillum_huttiense_1147__.RAST.CDS.2188 or Herbaspirillum_huttiense_1147__.RAST.CDS.2817 or Herbaspirillum_huttiense_1147__.RAST.CDS.3057 or Herbaspirillum_huttiense_1147__.RAST.CDS.1066 or Herbaspirillum_huttiense_1147__.RAST.CDS.3966 or Herbaspirillum_huttiense_1147__.RAST.CDS.4786 or Herbaspirillum_huttiense_1147__.RAST.CDS.3826.
- 8-methyl-trans-non-2-enoyl-ACP + H+ + NADH => 8-methyl-nonanoyl-ACP + NAD+ in the cytoplasm. 8-methyl-trans-non-2-enoyl-ACPNAD+ oxidoreductase (A-specific) (EC 1.3.1.9), encoded by Herbaspirillum_huttiense_1147__.RAST.CDS.2052.
- 8-methyl-nonanoyl-ACP + H+ + Malonyl-[acyl-carrier protein] => 10-methyl-3-oxo-undecanoyl-ACP + acyl carrier protein + CO2 in the cytoplasm. 8-methyl-nonanoyl-ACPmalonyl-[acyl-carrier-protein] C-acyltransferase (decarboxylating) (EC 2.3.1.41), encoded by Herbaspirillum_huttiense_1147__.RAST.CDS.1068 and Herbaspirillum_huttiense_1147__.RAST.CDS.1064.
- 10-methyl-3-oxo-undecanoyl-ACP + H+ + NADPH <=> 10-methyl-3-hydroxy-undecanoyl-ACP + NADP+ in the cytoplasm. 10-methyl-3-oxo-undecanoyl-ACPNADP+ oxidoreductase (EC 1.1.1.100), encoded by Herbaspirillum_huttiense_1147__.RAST.CDS.1900 or Herbaspirillum_huttiense_1147__.RAST.CDS.1997 or Herbaspirillum_huttiense_1147__.RAST.CDS.1992 or Herbaspirillum_huttiense_1147__.RAST.CDS.4786 or Herbaspirillum_huttiense_1147__.RAST.CDS.3966 or Herbaspirillum_huttiense_1147__.RAST.CDS.3826 or Herbaspirillum_huttiense_1147__.RAST.CDS.3057 or Herbaspirillum_huttiense_1147__.RAST.CDS.1066 or Herbaspirillum_huttiense_1147__.RAST.CDS.2188 or Herbaspirillum_huttiense_1147__.RAST.CDS.2817 or Herbaspirillum_huttiense_1147__.RAST.CDS.3002 or Herbaspirillum_huttiense_1147__.RAST.CDS.2503 or Herbaspirillum_huttiense_1147__.RAST.CDS.2187 or Herbaspirillum_huttiense_1147__.RAST.CDS.4522 or Herbaspirillum_huttiense_1147__.RAST.CDS.3192 or Herbaspirillum_huttiense_1147__.RAST.CDS.4196 or Herbaspirillum_huttiense_1147__.RAST.CDS.4194 or Herbaspirillum_huttiense_1147__.RAST.CDS.4902 or Herbaspirillum_huttiense_1147__.RAST.CDS.4039 or Herbaspirillum_huttiense_1147__.RAST.CDS.3064 or Herbaspirillum_huttiense_1147__.RAST.CDS.2821 or Herbaspirillum_huttiense_1147__.RAST.CDS.1893 or Herbaspirillum_huttiense_1147__.RAST.CDS.4900 or Herbaspirillum_huttiense_1147__.RAST.CDS.94 or Herbaspirillum_huttiense_1147__.RAST.CDS.406.
- 2-Methylprop-2-enoyl-CoA + H2O => (S)-3-Hydroxyisobutyryl-CoA in the cytoplasm. 3-hydroxyacyl-CoA dehydratase (3-hydroxyisobutyryl-CoA) (EC 4.2.1.17), encoded by Herbaspirillum_huttiense_1147__.RAST.CDS.315 or Herbaspirillum_huttiense_1147__.RAST.CDS.4401 or Herbaspirillum_huttiense_1147__.RAST.CDS.3556 or Herbaspirillum_huttiense_1147__.RAST.CDS.2624 or Herbaspirillum_huttiense_1147__.RAST.CDS.2961 or Herbaspirillum_huttiense_1147__.RAST.CDS.2248 or Herbaspirillum_huttiense_1147__.RAST.CDS.3554 or Herbaspirillum_huttiense_1147__.RAST.CDS.2957.
- 2-methylcrotonoyl-CoA(4-) + H2O <=> (2S,3S)-3-hydroxy-2-methylbutanoyl-CoA(4-) in the cytoplasm. 2-Methylprop-2-enoyl-CoA (2-Methylbut-2-enoyl-CoA) (EC 4.2.1.17), encoded by Herbaspirillum_huttiense_1147__.RAST.CDS.3556 or Herbaspirillum_huttiense_1147__.RAST.CDS.4401 or Herbaspirillum_huttiense_1147__.RAST.CDS.2624 or Herbaspirillum_huttiense_1147__.RAST.CDS.2248 or Herbaspirillum_huttiense_1147__.RAST.CDS.2961 or Herbaspirillum_huttiense_1147__.RAST.CDS.3554 or Herbaspirillum_huttiense_1147__.RAST.CDS.2957.
- (2S,3S)-3-hydroxy-2-methylbutanoyl-CoA(4-) + NAD+ <=> 2-methylacetoacetyl-CoA(4-) + H+ + NADH in the cytoplasm. 3-hydroxyacyl-CoA dehydrogenase (2-Methylacetoacetyl-CoA) (EC 1.1.1.35), encoded by unknown gene and (Herbaspirillum_huttiense_1147__.RAST.CDS.3554 or Herbaspirillum_huttiense_1147__.RAST.CDS.3309 or Herbaspirillum_huttiense_1147__.RAST.CDS.2957 or Herbaspirillum_huttiense_1147__.RAST.CDS.4398 or Herbaspirillum_huttiense_1147__.RAST.CDS.2910).
- ATP + CoA + tetradecanoate (n-C14:0) => AMP + Diphosphate + Tetradecanoyl-CoA (n-C14:0CoA) in the cytoplasm. Fatty-Acid- Coenzyme A Ligase (Tetradecanoate) (EC 6.2.1.3), encoded by Herbaspirillum_huttiense_1147__.RAST.CDS.2137 or Herbaspirillum_huttiense_1147__.RAST.CDS.294 or Herbaspirillum_huttiense_1147__.RAST.CDS.2183.
- ATP + CoA + Hexadecanoate (n-C16:0) => AMP + Palmitoyl-CoA (n-C16:0CoA) + Diphosphate in the cytoplasm. C160 Fatty Acid Activation (EC 6.2.1.3), encoded by Herbaspirillum_huttiense_1147__.RAST.CDS.294 or Herbaspirillum_huttiense_1147__.RAST.CDS.2183 or Herbaspirillum_huttiense_1147__.RAST.CDS.2137.
- ATP + CoA + Hexadecenoate (n-C16:1) <=> AMP + Hexadecenoyl-CoA (n-C16:1CoA) + Diphosphate in the cytoplasm. Fatty-Acid- Coenzyme A Ligase (Hexadecenoate), encoded by Herbaspirillum_huttiense_1147__.RAST.CDS.2137 or Herbaspirillum_huttiense_1147__.RAST.CDS.2183 or Herbaspirillum_huttiense_1147__.RAST.CDS.294.
- ATP + CoA + octadecanoate (n-C18:0) => AMP + Diphosphate + Stearoyl-CoA (n-C18:0CoA) in the cytoplasm. C180 Fatty Acid Activation (EC 6.2.1.3), encoded by Herbaspirillum_huttiense_1147__.RAST.CDS.294 or Herbaspirillum_huttiense_1147__.RAST.CDS.2183 or Herbaspirillum_huttiense_1147__.RAST.CDS.2137.
- ATP + CoA + octadecenoate (n-C18:1) => AMP + Octadecenoyl-CoA (n-C18:1CoA) + Diphosphate in the cytoplasm. C181 Fatty Acid Activation (EC 6.2.1.3), encoded by Herbaspirillum_huttiense_1147__.RAST.CDS.294 or Herbaspirillum_huttiense_1147__.RAST.CDS.2183 or Herbaspirillum_huttiense_1147__.RAST.CDS.2137.
- ATP + CoA + Fatty acid (Anteiso-C15:0) <=> fa4coa,Anteiso-C15:0 CoA Anteisopentadecanoyl-CoA + AMP + Diphosphate in the cytoplasm. fatty-acid--CoA ligase (ANTEISO15) (EC 6.2.1.3), encoded by Herbaspirillum_huttiense_1147__.RAST.CDS.2137 or Herbaspirillum_huttiense_1147__.RAST.CDS.294 or Herbaspirillum_huttiense_1147__.RAST.CDS.2183.
- ATP + CoA + Fatty acid (Anteiso-C17:0) <=> fa12coa,Anteiso-C17:0 CoA Anteisoheptadecanoyl-CoA + AMP + Diphosphate in the cytoplasm. fatty-acid--CoA ligase (ANTEISO17) (EC 6.2.1.3), encoded by Herbaspirillum_huttiense_1147__.RAST.CDS.2137 or Herbaspirillum_huttiense_1147__.RAST.CDS.294 or Herbaspirillum_huttiense_1147__.RAST.CDS.2183.
- ATP + CoA + Fatty acid (Iso-C14:0) <=> AMP + fa1coa,Iso-C14:0 CoA Isotetradecanoyl-CoA + Diphosphate in the cytoplasm. fatty-acid--CoA ligase (ISO14) (EC 6.2.1.3), encoded by Herbaspirillum_huttiense_1147__.RAST.CDS.2137 or Herbaspirillum_huttiense_1147__.RAST.CDS.294 or Herbaspirillum_huttiense_1147__.RAST.CDS.2183.
- ATP + CoA + Fatty acid (Iso-C15:0) <=> AMP + fa3coa,Iso-C15:0 CoA Isopentadecanoyl-CoA + Diphosphate in the cytoplasm. fatty-acid--CoA ligase (ISO15) (EC 6.2.1.3), encoded by Herbaspirillum_huttiense_1147__.RAST.CDS.2183 or Herbaspirillum_huttiense_1147__.RAST.CDS.294 or Herbaspirillum_huttiense_1147__.RAST.CDS.2137.
- ATP + CoA + Fatty acid (iso-C16:0) <=> AMP + fa6coa,Iso-C16:0 CoA Isohexadecanoyl-CoA + Diphosphate in the cytoplasm. fatty-acid--CoA ligase (ISO16) (EC 6.2.1.3), encoded by Herbaspirillum_huttiense_1147__.RAST.CDS.2137 or Herbaspirillum_huttiense_1147__.RAST.CDS.294 or Herbaspirillum_huttiense_1147__.RAST.CDS.2183.
- ATP + CoA + Fatty acid (Iso-C17:0) <=> AMP + fa11coa, Iso-C17:0 CoA Isoheptadecanoyl-CoA + Diphosphate in the cytoplasm. fatty-acid--CoA ligase (ISO17) (EC 6.2.1.3), encoded by Herbaspirillum_huttiense_1147__.RAST.CDS.2183 or Herbaspirillum_huttiense_1147__.RAST.CDS.294 or Herbaspirillum_huttiense_1147__.RAST.CDS.2137.
- Acetoacetyl-CoA + H+ + NADH <=> (S)-3-hydroxybutanoyl-CoA(4-) + NAD+ in the cytoplasm. 3-hydroxyacyl-CoA dehydrogenase (acetoacetyl-CoA) (EC 1.1.1.35), encoded by (Herbaspirillum_huttiense_1147__.RAST.CDS.2957 or Herbaspirillum_huttiense_1147__.RAST.CDS.3554 or Herbaspirillum_huttiense_1147__.RAST.CDS.3309 or Herbaspirillum_huttiense_1147__.RAST.CDS.4398 or Herbaspirillum_huttiense_1147__.RAST.CDS.2910) and unknown gene.
- (S)-3-hydroxybutanoyl-CoA(4-) <=> crotonoyl-CoA(4-) + H2O in the cytoplasm. 3-hydroxyacyl-CoA dehydratase (3-hydroxybutanoyl-CoA) (EC 4.2.1.17), encoded by Herbaspirillum_huttiense_1147__.RAST.CDS.2624 or Herbaspirillum_huttiense_1147__.RAST.CDS.3556 or Herbaspirillum_huttiense_1147__.RAST.CDS.4401 or Herbaspirillum_huttiense_1147__.RAST.CDS.2957 or Herbaspirillum_huttiense_1147__.RAST.CDS.3554 or Herbaspirillum_huttiense_1147__.RAST.CDS.2248 or Herbaspirillum_huttiense_1147__.RAST.CDS.2961.
- 3-Oxohexanoyl-CoA + H+ + NADH <=> (S)-3-Hydroxyhexanoyl-CoA + NAD+ in the cytoplasm. 3-hydroxyacyl-CoA dehydrogenase (3-oxohexanoyl-CoA) (EC 1.1.1.35), encoded by (Herbaspirillum_huttiense_1147__.RAST.CDS.3554 or Herbaspirillum_huttiense_1147__.RAST.CDS.3309 or Herbaspirillum_huttiense_1147__.RAST.CDS.2957 or Herbaspirillum_huttiense_1147__.RAST.CDS.4398 or Herbaspirillum_huttiense_1147__.RAST.CDS.2910) and unknown gene.
- 3-Oxooctanoyl-CoA + H+ + NADH <=> (S)-3-Hydroxyoctanoyl-CoA + NAD+ in the cytoplasm. 3-hydroxyacyl-CoA dehydrogenase (3-oxooctanoyl-CoA) (EC 1.1.1.35), encoded by unknown gene and (Herbaspirillum_huttiense_1147__.RAST.CDS.4398 or Herbaspirillum_huttiense_1147__.RAST.CDS.3554 or Herbaspirillum_huttiense_1147__.RAST.CDS.2957 or Herbaspirillum_huttiense_1147__.RAST.CDS.3309 or Herbaspirillum_huttiense_1147__.RAST.CDS.2910).
- (S)-3-Hydroxyoctanoyl-CoA <=> H2O + trans-Oct-2-enoyl-CoA in the cytoplasm. 3-hydroxyacyl-CoA dehydratase (3-hydroxyoctanoyl-CoA) (EC 4.2.1.17), encoded by Herbaspirillum_huttiense_1147__.RAST.CDS.2957 or Herbaspirillum_huttiense_1147__.RAST.CDS.3554 or Herbaspirillum_huttiense_1147__.RAST.CDS.2961 or Herbaspirillum_huttiense_1147__.RAST.CDS.2248 or Herbaspirillum_huttiense_1147__.RAST.CDS.2624 or Herbaspirillum_huttiense_1147__.RAST.CDS.4401 or Herbaspirillum_huttiense_1147__.RAST.CDS.3556.
- 3-Oxodecanoyl-CoA + H+ + NADH <=> (S)-3-Hydroxydecanoyl-CoA + NAD+ in the cytoplasm. 3-hydroxyacyl-CoA dehydrogenase (3-oxodecanoyl-CoA) (EC 1.1.1.35), encoded by unknown gene and (Herbaspirillum_huttiense_1147__.RAST.CDS.4398 or Herbaspirillum_huttiense_1147__.RAST.CDS.3554 or Herbaspirillum_huttiense_1147__.RAST.CDS.2957 or Herbaspirillum_huttiense_1147__.RAST.CDS.3309 or Herbaspirillum_huttiense_1147__.RAST.CDS.2910).
- (S)-3-Hydroxydecanoyl-CoA <=> trans-Dec-2-enoyl-CoA + H2O in the cytoplasm. 3-hydroxyacyl-CoA dehydratase (3-hydroxydecanoyl-CoA) (EC 4.2.1.17), encoded by Herbaspirillum_huttiense_1147__.RAST.CDS.4401 or Herbaspirillum_huttiense_1147__.RAST.CDS.3556 or Herbaspirillum_huttiense_1147__.RAST.CDS.2624 or Herbaspirillum_huttiense_1147__.RAST.CDS.2961 or Herbaspirillum_huttiense_1147__.RAST.CDS.2248 or Herbaspirillum_huttiense_1147__.RAST.CDS.2957 or Herbaspirillum_huttiense_1147__.RAST.CDS.3554.
- 3-Oxododecanoyl-CoA + H+ + NADH <=> (S)-3-Hydroxydodecanoyl-CoA + NAD+ in the cytoplasm. 3-hydroxyacyl-CoA dehydrogenase (3-oxododecanoyl-CoA) (EC 1.1.1.35), encoded by (Herbaspirillum_huttiense_1147__.RAST.CDS.2910 or Herbaspirillum_huttiense_1147__.RAST.CDS.3554 or Herbaspirillum_huttiense_1147__.RAST.CDS.3309 or Herbaspirillum_huttiense_1147__.RAST.CDS.2957 or Herbaspirillum_huttiense_1147__.RAST.CDS.4398) and unknown gene.
- (S)-3-Hydroxydodecanoyl-CoA <=> trans-Dodec-2-enoyl-CoA + H2O in the cytoplasm. 3-hydroxyacyl-CoA dehydratase (3-hydroxydodecanoyl-CoA) (EC 4.2.1.17), encoded by Herbaspirillum_huttiense_1147__.RAST.CDS.4401 or Herbaspirillum_huttiense_1147__.RAST.CDS.3556 or Herbaspirillum_huttiense_1147__.RAST.CDS.2624 or Herbaspirillum_huttiense_1147__.RAST.CDS.2961 or Herbaspirillum_huttiense_1147__.RAST.CDS.2248 or Herbaspirillum_huttiense_1147__.RAST.CDS.3554 or Herbaspirillum_huttiense_1147__.RAST.CDS.2957.
- 3-Oxotetradecanoyl-CoA + H+ + NADH <=> (S)-3-Hydroxytetradecanoyl-CoA + NAD+ in the cytoplasm. 3-hydroxyacyl-CoA dehydrogenase (3-oxotetradecanoyl-CoA) (EC 1.1.1.35), encoded by (Herbaspirillum_huttiense_1147__.RAST.CDS.4398 or Herbaspirillum_huttiense_1147__.RAST.CDS.2957 or Herbaspirillum_huttiense_1147__.RAST.CDS.3554 or Herbaspirillum_huttiense_1147__.RAST.CDS.3309 or Herbaspirillum_huttiense_1147__.RAST.CDS.2910) and unknown gene.
- (S)-3-Hydroxytetradecanoyl-CoA <=> H2O + trans-Tetradec-2-enoyl-CoA in the cytoplasm. 3-hydroxyacyl-CoA dehydratase (3-hydroxytetradecanoyl-CoA) (EC 4.2.1.17), encoded by Herbaspirillum_huttiense_1147__.RAST.CDS.2961 or Herbaspirillum_huttiense_1147__.RAST.CDS.2248 or Herbaspirillum_huttiense_1147__.RAST.CDS.3554 or Herbaspirillum_huttiense_1147__.RAST.CDS.2957 or Herbaspirillum_huttiense_1147__.RAST.CDS.4401 or Herbaspirillum_huttiense_1147__.RAST.CDS.3556 or Herbaspirillum_huttiense_1147__.RAST.CDS.2624.
- 3-oxopalmitoyl-CoA(4-) + H+ + NADH <=> (S)-3-Hydroxyhexadecanoyl-CoA + NAD+ in the cytoplasm. 3-hydroxyacyl-CoA dehydrogenase (3-oxohexadecanoyl-CoA) (EC 1.1.1.35), encoded by unknown gene and (Herbaspirillum_huttiense_1147__.RAST.CDS.2910 or Herbaspirillum_huttiense_1147__.RAST.CDS.4398 or Herbaspirillum_huttiense_1147__.RAST.CDS.3309 or Herbaspirillum_huttiense_1147__.RAST.CDS.3554 or Herbaspirillum_huttiense_1147__.RAST.CDS.2957).
- (S)-3-Hydroxyhexadecanoyl-CoA <=> H2O + trans-Hexadec-2-enoyl-CoA in the cytoplasm. 3-hydroxyacyl-CoA dehydratase (3-hydroxyhexadecanoyl-CoA) (EC 4.2.1.17), encoded by Herbaspirillum_huttiense_1147__.RAST.CDS.4401 or Herbaspirillum_huttiense_1147__.RAST.CDS.3556 or Herbaspirillum_huttiense_1147__.RAST.CDS.2624 or Herbaspirillum_huttiense_1147__.RAST.CDS.2961 or Herbaspirillum_huttiense_1147__.RAST.CDS.2248 or Herbaspirillum_huttiense_1147__.RAST.CDS.2957 or Herbaspirillum_huttiense_1147__.RAST.CDS.3554.
- (3S)-3-Hydroxyadipyl-CoA + NAD+ => H+ + NADH + 3-Oxoadipyl-CoA in the cytoplasm. 3-hydroxyadipyl-CoA dehydrogenase (NADH) (EC 1.1.1.35), encoded by (Herbaspirillum_huttiense_1147__.RAST.CDS.3309 or Herbaspirillum_huttiense_1147__.RAST.CDS.3554 or Herbaspirillum_huttiense_1147__.RAST.CDS.2957 or Herbaspirillum_huttiense_1147__.RAST.CDS.4398 or Herbaspirillum_huttiense_1147__.RAST.CDS.2910) and unknown gene.
- Acetyl-ACP + H+ + Malonyl-[acyl-carrier protein] => acyl carrier protein + Acetoacetyl-ACP + CO2 in the cytoplasm. beta-ketoacyl-ACP synthase (EC 2.3.1.41), encoded by Herbaspirillum_huttiense_1147__.RAST.CDS.1064 and Herbaspirillum_huttiense_1147__.RAST.CDS.1068.
- Acetoacetyl-ACP + H+ + NADPH <=> (3R)-3-Hydroxyacyl-[acyl-carrier protein] + NADP+ in the cytoplasm. 3-oxoacyl-[acyl-carrier-protein] reductase (n-C4:0) (EC 1.1.1.100), encoded by Herbaspirillum_huttiense_1147__.RAST.CDS.2503 or Herbaspirillum_huttiense_1147__.RAST.CDS.3002 or Herbaspirillum_huttiense_1147__.RAST.CDS.2817 or Herbaspirillum_huttiense_1147__.RAST.CDS.2188 or Herbaspirillum_huttiense_1147__.RAST.CDS.1066 or Herbaspirillum_huttiense_1147__.RAST.CDS.3057 or Herbaspirillum_huttiense_1147__.RAST.CDS.4786 or Herbaspirillum_huttiense_1147__.RAST.CDS.3966 or Herbaspirillum_huttiense_1147__.RAST.CDS.3826 or Herbaspirillum_huttiense_1147__.RAST.CDS.1992 or Herbaspirillum_huttiense_1147__.RAST.CDS.1997 or Herbaspirillum_huttiense_1147__.RAST.CDS.1900 or Herbaspirillum_huttiense_1147__.RAST.CDS.406 or Herbaspirillum_huttiense_1147__.RAST.CDS.94 or Herbaspirillum_huttiense_1147__.RAST.CDS.4900 or Herbaspirillum_huttiense_1147__.RAST.CDS.1893 or Herbaspirillum_huttiense_1147__.RAST.CDS.2821 or Herbaspirillum_huttiense_1147__.RAST.CDS.4039 or Herbaspirillum_huttiense_1147__.RAST.CDS.3064 or Herbaspirillum_huttiense_1147__.RAST.CDS.4902 or Herbaspirillum_huttiense_1147__.RAST.CDS.4194 or Herbaspirillum_huttiense_1147__.RAST.CDS.4196 or Herbaspirillum_huttiense_1147__.RAST.CDS.3192 or Herbaspirillum_huttiense_1147__.RAST.CDS.4522 or Herbaspirillum_huttiense_1147__.RAST.CDS.2187.

Subsystem: Fatty acid synthesis